IMP biosynthesis via de novo pathway in Providencia heimbachae ATCC 35613

Class: Purine metabolism. Proteins placed by automatic annotation (unreviewed entries).

Sub-pathway: IMP from 5-formamido-1-(5-phospho-D-ribosyl)imidazole-4-carboxamide
Step 1 of 1: IMP cyclohydrolase (EC 3.5.4.10); phosphoribosylaminoimidazolecarboxamide formyltransferase (EC 2.1.2.3). Genes: purH (M998_2525, A0A1B7JRW1)
  IMP + H2O = 5-formamido-1-(5-phospho-D-ribosyl)imidazole-4-carboxamide [RHEA:18445]
  (6R)-10-formyltetrahydrofolate + 5-amino-1-(5-phospho-beta-D-ribosyl)imidazole-4-carboxamide = 5-formamido-1-(5-phospho-D-ribosyl)imidazole-4-carboxamide + (6S)-5,6,7,8-tetrahydrofolate [RHEA:22192]

Sub-pathway: N(1)-(5-phospho-D-ribosyl)glycinamide from 5-phospho-alpha-D-ribose 1-diphosphate
Step 1 of 2: amidophosphoribosyltransferase (EC 2.4.2.14). Genes: purF (M998_3617, A0A1B7JK02)
  5-phospho-beta-D-ribosylamine + L-glutamate + diphosphate = 5-phospho-alpha-D-ribose 1-diphosphate + L-glutamine + H2O [RHEA:14905]
Step 2 of 2: phosphoribosylamine--glycine ligase (EC 6.3.4.13). Genes: purD (M998_2524, A0A1B7JRQ4)
  5-phospho-beta-D-ribosylamine + glycine + ATP = N(1)-(5-phospho-beta-D-ribosyl)glycinamide + ADP + phosphate + H(+) [RHEA:17453]

Sub-pathway: N(2)-formyl-N(1)-(5-phospho-D-ribosyl)glycinamide from N(1)-(5-phospho-D-ribosyl)glycinamide (10-formyl THF route)
Step 1 of 1: phosphoribosylglycinamide formyltransferase 1 (EC 2.1.2.2). Genes: purN (M998_0043, A0A1B7K4E6)
  N(1)-(5-phospho-beta-D-ribosyl)glycinamide + (6R)-10-formyltetrahydrofolate = N(2)-formyl-N(1)-(5-phospho-beta-D-ribosyl)glycinamide + (6S)-5,6,7,8-tetrahydrofolate + H(+) [RHEA:15053]

Sub-pathway: N(2)-formyl-N(1)-(5-phospho-D-ribosyl)glycinamide from N(1)-(5-phospho-D-ribosyl)glycinamide (formate route)
Step 1 of 1: phosphoribosylglycinamide formyltransferase 2 (EC 6.3.1.21). Genes: purT (M998_3086, A0A1B7JMK8)
  N(1)-(5-phospho-beta-D-ribosyl)glycinamide + formate + ATP = N(2)-formyl-N(1)-(5-phospho-beta-D-ribosyl)glycinamide + ADP + phosphate + H(+) [RHEA:24829]

Sub-pathway: 5-amino-1-(5-phospho-D-ribosyl)imidazole from N(2)-formyl-N(1)-(5-phospho-D-ribosyl)glycinamide
Step 1 of 2: phosphoribosylformylglycinamidine synthase (EC 6.3.5.3). Genes: purL (M998_3498, A0A1B7JJJ5)
  N(2)-formyl-N(1)-(5-phospho-beta-D-ribosyl)glycinamide + L-glutamine + ATP + H2O = 2-formamido-N(1)-(5-O-phospho-beta-D-ribosyl)acetamidine + L-glutamate + ADP + phosphate + H(+) [RHEA:17129]
Step 2 of 2: phosphoribosylformylglycinamidine cyclo-ligase (EC 6.3.3.1). Genes: purM (M998_0044, A0A1B7K428)
  2-formamido-N(1)-(5-O-phospho-beta-D-ribosyl)acetamidine + ATP = 5-amino-1-(5-phospho-beta-D-ribosyl)imidazole + ADP + phosphate + H(+) [RHEA:23032]

Sub-pathway: 5-amino-1-(5-phospho-D-ribosyl)imidazole-4-carboxylate from 5-amino-1-(5-phospho-D-ribosyl)imidazole (N5-CAIR route)
Step 1 of 2: 5-(carboxyamino)imidazole ribonucleotide synthase (EC 6.3.4.18). Genes: purK (M998_3188, A0A1B7JM22)
  5-amino-1-(5-phospho-beta-D-ribosyl)imidazole + hydrogencarbonate + ATP = 5-carboxyamino-1-(5-phospho-D-ribosyl)imidazole + ADP + phosphate + 2 H(+) [RHEA:19317]
Step 2 of 2: 5-(carboxyamino)imidazole ribonucleotide mutase (EC 5.4.99.18). Genes: purE (M998_3189, A0A1B7JM19)
  5-carboxyamino-1-(5-phospho-D-ribosyl)imidazole + H(+) = 5-amino-1-(5-phospho-D-ribosyl)imidazole-4-carboxylate [RHEA:13193]

Sub-pathway: 5-amino-1-(5-phospho-D-ribosyl)imidazole-4-carboxamide from 5-amino-1-(5-phospho-D-ribosyl)imidazole-4-carboxylate
Step 1 of 2: phosphoribosylaminoimidazolesuccinocarboxamide synthase (EC 6.3.2.6). Genes: purC (M998_0058, A0A1B7K442)
  5-amino-1-(5-phospho-D-ribosyl)imidazole-4-carboxylate + L-aspartate + ATP = (2S)-2-[5-amino-1-(5-phospho-beta-D-ribosyl)imidazole-4-carboxamido]succinate + ADP + phosphate + 2 H(+) [RHEA:22628]
Step 2 of 2: adenylosuccinate lyase (EC 4.3.2.2). Genes: M998_3766 (A0A1B7JGA1)
  N(6)-(1,2-dicarboxyethyl)-AMP = fumarate + AMP [RHEA:16853]
  (2S)-2-[5-amino-1-(5-phospho-beta-D-ribosyl)imidazole-4-carboxamido]succinate = 5-amino-1-(5-phospho-beta-D-ribosyl)imidazole-4-carboxamide + fumarate [RHEA:23920]

Sub-pathway: formate from 10-formyl-5,6,7,8-tetrahydrofolate
Step 1 of 1: formyltetrahydrofolate deformylase (EC 3.5.1.10). Genes: purU (M998_0136, A0A1B7K4C8)
  (6R)-10-formyltetrahydrofolate + H2O = (6S)-5,6,7,8-tetrahydrofolate + formate + H(+) [RHEA:19833]
